Pathway: Glycine, serine and threonine metabolism - Mangrovivirga cuniculi
KEGG pathway fpf00260
Organism: Mangrovivirga cuniculi (Prokaryotes > Bacteria > Bacteroidota > Mangrovivirga)
Derived from the reference map by orthology, which does not show that the pathway is active here.
Class: Metabolism > Amino acid metabolism

Serine is derived from 3-phospho-D-glycerate, an intermediate of glycolysis, and glycine is derived from serine. Threonine is an essential amino acid, which animals cannot synthesize. In bacteria and plants, threonine is derived from aspartate.

Glycine cleavage system (module M00621, complete in this genome):
1) Glycine + Lipoylprotein <=> [Protein]-S8-aminomethyldihydrolipoyllysine + CO2 (R03425, EC 1.4.4.2). Catalysed by glycine cleavage system P protein (glycine dehydrogenase): gcvP (DCC35_01645).
2) [Protein]-S8-aminomethyldihydrolipoyllysine + Tetrahydrofolate <=> Dihydrolipoylprotein + 5,10-Methylenetetrahydrofolate + Ammonia (R04125, EC 2.1.2.10). Catalysed by glycine cleavage system T protein (aminomethyltransferase): gcvT (DCC35_18155).
3) Dihydrolipoylprotein => Lipoylprotein. Dihydrolipoylprotein + NAD+ <=> Lipoylprotein + NADH + H+ (R03815, EC 1.8.1.4). Catalysed by dihydrolipoyl dehydrogenase: lpdA (DCC35_00095), lpdA (DCC35_05620), DCC35_15265.
4) From the substrate of step 2: Glycine + Tetrahydrofolate => Ammonia + 5,10-Methylenetetrahydrofolate. Glycine + Tetrahydrofolate + NAD+ <=> 5,10-Methylenetetrahydrofolate + Ammonia + CO2 + NADH + H+ (R01221, EC 1.4.1.27). Catalysed by glycine cleavage system P protein (glycine dehydrogenase): gcvP; dihydrolipoyl dehydrogenase: lpdA, DCC35_15265; glycine cleavage system T protein (aminomethyltransferase): gcvT; glycine cleavage system H protein: gcvH (DCC35_06110).

Threonine biosynthesis, aspartate => homoserine => threonine (module M00018, partly present):
1) L-Aspartate => 4-Phospho-L-aspartate. ATP + L-Aspartate <=> ADP + 4-Phospho-L-aspartate (R00480, EC 2.7.2.4). Catalysed by aspartate kinase: DCC35_01540; bifunctional aspartokinase / homoserine dehydrogenase 1: DCC35_06335, DCC35_15220.
2) 4-Phospho-L-aspartate => L-Aspartate 4-semialdehyde. Reaction R02291. No gene is listed for this step.
3) L-Aspartate 4-semialdehyde <=> L-Homoserine. L-Homoserine + NAD+ <=> L-Aspartate 4-semialdehyde + NADH + H+ (R01773, EC 1.1.1.3). Catalysed by homoserine dehydrogenase: DCC35_19990; bifunctional aspartokinase / homoserine dehydrogenase 1: DCC35_06335, DCC35_15220. Alternatively: L-Homoserine + NADP+ <=> L-Aspartate 4-semialdehyde + NADPH + H+ (R01775, EC 1.1.1.3). Catalysed by homoserine dehydrogenase: DCC35_19990; bifunctional aspartokinase / homoserine dehydrogenase 1: DCC35_06335, DCC35_15220.
4) L-Homoserine => O-Phospho-L-homoserine. ATP + L-Homoserine <=> ADP + O-Phospho-L-homoserine (R01771, EC 2.7.1.39). Catalysed by homoserine kinase: DCC35_15215.
5) O-Phospho-L-homoserine => L-Threonine. O-Phospho-L-homoserine + H2O <=> L-Threonine + Orthophosphate (R01466, EC 4.2.3.1). Catalysed by threonine synthase: DCC35_15210.

Serine biosynthesis, glycerate-3P => serine (module M00020, partly present):
1) 3-Phospho-D-glycerate <=> 3-Phosphonooxypyruvate. 3-Phospho-D-glycerate + NAD+ <=> 3-Phosphonooxypyruvate + NADH + H+ (R01513, EC 1.1.1.95). Catalysed by D-3-phosphoglycerate dehydrogenase / 2-oxoglutarate reductase: DCC35_16410.
2) 3-Phosphonooxypyruvate <=> O-Phospho-L-serine. O-Phospho-L-serine + 2-Oxoglutarate <=> 3-Phosphonooxypyruvate + L-Glutamate (R04173, EC 2.6.1.52). Catalysed by phosphoserine aminotransferase: DCC35_14470, DCC35_15620.
3) O-Phospho-L-serine => L-Serine. Reaction R00582. No gene is listed for this step.

Further reactions:
* Glycine <=> L-Serine. 5,10-Methylenetetrahydrofolate + Glycine + H2O <=> Tetrahydrofolate + L-Serine (R00945, EC 2.1.2.1). Catalysed by glycine hydroxymethyltransferase: glyA (DCC35_01880).
* L-Serine => Pyruvate. L-Serine <=> Pyruvate + Ammonia (R00220, EC 4.3.1.17, 4.3.1.19). Catalysed by L-serine dehydratase: sdaAA (DCC35_05835), sdaAB (DCC35_14940); threonine dehydratase: DCC35_19365.
* L-Serine + L-Homocysteine => L-Cystathionine. L-Serine + L-Homocysteine <=> L-Cystathionine + H2O (R01290, EC 4.2.1.22). Catalysed by cystathionine beta-synthase: DCC35_17970.
* Glycine <=> L-2-Amino-3-oxobutanoic acid. Acetyl-CoA + Glycine <=> CoA + L-2-Amino-3-oxobutanoic acid (R00371, EC 2.3.1.29). Catalysed by glycine C-acetyltransferase: DCC35_14910, kbl (DCC35_17935).
* Aminoacetone => Methylglyoxal. Aminoacetone + H2O + Oxygen <=> Methylglyoxal + Ammonia + Hydrogen peroxide (R02529, EC 1.4.3.4). Catalysed by monoamine oxidase: DCC35_18265.
* L-Allothreonine => L-2-Amino-3-oxobutanoic acid. L-Allothreonine + NADP+ <=> L-2-Amino-3-oxobutanoic acid + NADPH + H+ (R10851, EC 1.1.1.381). Catalysed by 3-hydroxy acid dehydrogenase / malonic semialdehyde reductase: DCC35_06370.
* L-Threonine => 2-Oxobutanoate. L-Threonine <=> 2-Oxobutanoate + Ammonia (R00996, EC 4.3.1.19). Catalysed by threonine dehydratase: DCC35_19365.
* L-Serine => L-Cysteine. L-Serine + Hydrogen sulfide <=> L-Cysteine + H2O (R00891, EC 4.2.1.22). Catalysed by cystathionine beta-synthase: DCC35_17970.
* L-Serine => L-Tryptophan. L-Serine + Indoleglycerol phosphate <=> L-Tryptophan + D-Glyceraldehyde 3-phosphate + H2O (R02722, EC 4.2.1.20). Catalysed by tryptophan synthase alpha chain: DCC35_15305; tryptophan synthase beta chain: trpB (DCC35_15310).
* D-Glycerate <=> Hydroxypyruvate. D-Glycerate + NAD+ <=> Hydroxypyruvate + NADH + H+ (R01388, EC 1.1.1.29). Catalysed by glycerate dehydrogenase: DCC35_05055.
* D-Glycerate => 2-Phospho-D-glycerate. D-Glycerate + ATP <=> 2-Phospho-D-glycerate + ADP (R08572, EC 2.7.1.165). Catalysed by glycerate 2-kinase: DCC35_02710.
* 2-Phospho-D-glycerate <=> 3-Phospho-D-glycerate (R01518, EC 5.4.2.12). Catalysed by 2,3-bisphosphoglycerate-independent phosphoglycerate mutase: DCC35_01010.

Modules complete in this genome:
* Glycine cleavage system (M00621)
